Fatty acid biosynthesis in Selenihalanaerobacter shriftii

Class: Lipid metabolism. Proteins placed by automatic annotation (unreviewed entries).

Member: beta-ketoacyl-[acyl-carrier-protein] synthase III (EC 2.3.1.180); branched-chain beta-ketoacyl-[acyl-carrier-protein] synthase (EC 2.3.1.300). Genes: fabH (SAMN02745118_01174, A0A1T4LKK6)
  malonyl-[ACP] + acetyl-CoA + H(+) = 3-oxobutanoyl-[ACP] + CO2 + CoA [RHEA:12080]
  2-methylpropanoyl-CoA + malonyl-[ACP] + H(+) = 4-methyl-3-oxopentanoyl-[ACP] + CO2 + CoA [RHEA:42268]
  3-methylbutanoyl-CoA + malonyl-[ACP] + H(+) = 5-methyl-3-oxohexanoyl-[ACP] + CO2 + CoA [RHEA:42272]
  (2S)-2-methylbutanoyl-CoA + malonyl-[ACP] + H(+) = (4S)-4-methyl-3-oxohexanoyl-[ACP] + CO2 + CoA [RHEA:42276]
Member: 3-oxoacyl-[acyl-carrier-protein] reductase (EC 1.1.1.100). Genes: SAMN02745118_01171 (A0A1T4LKA0)
  a (3R)-hydroxyacyl-[ACP] + NADP(+) = a 3-oxoacyl-[ACP] + NADPH + H(+) [RHEA:17397]
Member: beta-ketoacyl-[acyl-carrier-protein] synthase I (EC 2.3.1.41); beta-ketoacyl-[acyl-carrier-protein] synthase II (EC 2.3.1.179). Genes: SAMN02745118_01168 (A0A1T4LJR6)
  a fatty acyl-[ACP] + malonyl-[ACP] + H(+) = a 3-oxoacyl-[ACP] + holo-[ACP] + CO2 [RHEA:22836]
  (9Z)-hexadecenoyl-[ACP] + malonyl-[ACP] + H(+) = 3-oxo-(11Z)-octadecenoyl-[ACP] + holo-[ACP] + CO2 [RHEA:55040]
Other members. Genes: acpP (SAMN02745118_01170, A0A1T4LKF5), SAMN02745118_02018 (A0A1T4P324)
